MapMan bin: RNA processing > RNA modification > thiolation > CTU1-URM1 pathway > CTU1-CTU2 tRNA thiouridylase complex
Species: Brassica oleracea
Database: MapMan bin assignment (PLAZA 5.0)
Identifier: 16.5.5.1.4
Parent bin: RNA processing > RNA modification > thiolation > CTU1-URM1 pathway
Child terms with annotated genes: RNA processing > RNA modification > thiolation > CTU1-URM1 pathway > CTU1-CTU2 tRNA thiouridylase complex > component CTU1 (2); RNA processing > RNA modification > thiolation > CTU1-URM1 pathway > CTU1-CTU2 tRNA thiouridylase complex > component CTU2 (2)

RNA processing > RNA modification > thiolation > CTU1-URM1 pathway > CTU1-CTU2 tRNA thiouridylase complex > component CTU1 (2):
- BolC4t22158H
- BolC6t40052H

RNA processing > RNA modification > thiolation > CTU1-URM1 pathway > CTU1-CTU2 tRNA thiouridylase complex > component CTU2 (2):
BolC1t00214H, BolC7t46624H
